Organism: Xylaria grammica. Proteins placed by automatic annotation (unreviewed entries).

Sub-pathway: acetoacetate from (S)-3-hydroxy-3-methylglutaryl-CoA
Step 1 of 1: hydroxymethylglutaryl-CoA lyase (EC 4.1.3.4). Genes: EKO27_g9860 (A0A439CSV1)
  (3S)-3-hydroxy-3-methylglutaryl-CoA = acetoacetate + acetyl-CoA [RHEA:24404]

Pathway: (S)-3-hydroxy-3-methylglutaryl-CoA degradation (metabolic intermediate metabolism) in Xylaria grammica.
